MapMan bin: External stimuli response > toxic compounds > arsenic > glutathione-mediated detoxification > phytochelatin synthase (PCS)
Species: Marchantia polymorpha
Database: MapMan bin assignment (MapMan store resource 538)
Identifier: 26.7.2.3.1
Parent bin: External stimuli response > toxic compounds > arsenic > glutathione-mediated detoxification

Genes assigned to this bin (1):
- mapoly0046s0028
